Pathway: Vancomycin resistance - Kordiimonas sp. SCSIO 12610
KEGG pathway koz01502
Organism: Kordiimonas sp. SCSIO 12610 (Prokaryotes > Bacteria > Alphaproteobacteria > Kordiimonas)
Derived from the reference map by orthology, which does not show that the pathway is active here.
Only part of this genome's gene assignments is listed here.
Class: Human Diseases > Drug resistance: antimicrobial

Vancomycin (VCM) is a glycopeptide antibiotic agent that inhibits the synthesis of peptidolgycan in the production of bacterial cell walls. It is active in most Gram-positive bacteria and acts by binding to the D-Ala-D-Ala C-terminus of pentapeptide, thus blocking the addition of subunits to the peptidoglycan backbone. The resistance to VCM was first described among enterococci in the late 1980s in Europe. Subsequently, vancomycin-resistant enteococci (VRE) have been observed in many countries. The genes encoding resistance are carried on plasmids that can tranfer themselves from cell to cell and on tranponsons that can jump from plamids to the chromosome. Up to now, at least six resistance operon types are characterized, namely VanA, VanB, VanC, VanD, VanE and VanG. The VanA and VanB operons are detected on plasmids or in the chromosome, whereas the rest are found in the chromosome. In addition, Streptomyces, which is non-pathogenic, non-glycopeptide-producing actinomycete, also shows high-level resistance to VCM. In Streptomyces, novel genes (vanK and vanJ) are characterized with no counterparts found in the resistance clusters of pathogenic bacteria. The expression of vancomycin resistance pathway is induced by the VanS-VanR two component system, and D-Ala-D-Lac or D-Ala-D-Ser dipsipeptides are formed in place of D-Ala-D-Ala dipeptide. Thus, VCM cannot bind to pentadepsipeptide[D-Lac] or pentadepsipeptide[D-Ser]. The D-Ala-D-Lac variation shows high levels of resistance to VCM, especially in VanA type, wheras the D-Ala-D-Ser variation shows low levels of resistance. The modified pepidoglycan can interact with cross-linking enzymes (PBPs), thus cell wall is successfully formed.

Genes:
- mraY (KFF44_05755): phospho-N-acetylmuramoyl-pentapeptide-transferase [K01000; EC 2.7.8.13]
- murG (KFF44_05770): UDP-N-acetylglucosamine--N-acetylmuramyl-(pentapeptide) pyrophosphoryl-undecaprenol N-acetylglucosamine transferase [K02563; EC 2.4.1.227]
